CDP-diacylglycerol biosynthesis in Pseudideonella sakaiensis

Class: Phospholipid metabolism. Proteins placed by automatic annotation (unreviewed entries).

Sub-pathway: CDP-diacylglycerol from sn-glycerol 3-phosphate
Step 3 of 3: phosphatidate cytidylyltransferase (EC 2.7.7.41). Genes: ISF6_4856 (A0A0K8P6W5)
  a 1,2-diacyl-sn-glycero-3-phosphate + CTP + H(+) = a CDP-1,2-diacyl-sn-glycerol + diphosphate [RHEA:16229]
